Organism: Secale cereale
Source: MapMan bin assignment (PLAZA 5.0)

Genes assigned to this bin (4):
GWHGASIY013834, GWHGASIY009338, GWHGASIY020889, GWHGASIY009330

MapMan bin: Cell cycle organisation > mitosis and meiosis > meiotic recombination > meiotic crossover > class I interference-sensitive crossover pathway > pachytene checkpoint protein (PCH2/CRC1)
Identifier: 13.3.5.5.1.7
Parent bin: Cell cycle organisation > mitosis and meiosis > meiotic recombination > meiotic crossover > class I interference-sensitive crossover pathway
